Butanoate metabolism - Thalassobellus suaedae
KEGG pathway tsx00650
Organism: Thalassobellus suaedae (Prokaryotes > Bacteria > Bacteroidota > Thalassobellus)
Genes are placed on KEGG's reference pathway by orthology. The organism may not use every step.
Only part of this genome's gene assignments is listed here.
Class: Metabolism > Carbohydrate metabolism

## GABA (gamma-Aminobutyrate) shunt (module M00027, partly present)
1) L-Glutamate => 4-Aminobutanoate. Reaction R00261.
2) 4-Aminobutanoate <=> Succinate semialdehyde. 4-Aminobutanoate + 2-Oxoglutarate <=> Succinate semialdehyde + L-Glutamate (R01648, EC 2.6.1.19). Catalysed by 4-aminobutyrate aminotransferase / (S)-3-amino-2-methylpropionate transaminase / 5-aminovalerate transaminase: RHP49_07410.
3) Succinate semialdehyde => Succinate. Succinate semialdehyde + NAD+ + H2O <=> Succinate + NADH + H+ (R00713, EC 1.2.1.16). Catalysed by succinate-semialdehyde dehydrogenase / glutarate-semialdehyde dehydrogenase: RHP49_07435. Alternatively: Succinate semialdehyde + NADP+ + H2O <=> Succinate + NADPH + H+ (R00714, EC 1.2.1.16, 1.2.1.79). Catalysed by succinate-semialdehyde dehydrogenase / glutarate-semialdehyde dehydrogenase: RHP49_07435.

## Further reactions
  Acetyl-CoA <=> Acetoacetyl-CoA. 2 Acetyl-CoA <=> CoA + Acetoacetyl-CoA (R00238, EC 2.3.1.9). Catalysed by acetyl-CoA C-acetyltransferase: RHP49_14360.
  (S)-3-Hydroxy-3-methylglutaryl-CoA => Acetoacetate + Acetyl-CoA. (S)-3-Hydroxy-3-methylglutaryl-CoA <=> Acetyl-CoA + Acetoacetate (R01360, EC 4.1.3.4). Catalysed by hydroxymethylglutaryl-CoA lyase: RHP49_12650.
  Acetoacetate <=> Acetoacetyl-CoA. Succinyl-CoA + Acetoacetate <=> Succinate + Acetoacetyl-CoA (R00410, EC 2.8.3.5). Catalysed by 3-oxoacid CoA-transferase: RHP49_17135; 3-oxoacid CoA-transferase subunit A: RHP49_06615; 3-oxoacid CoA-transferase subunit B: RHP49_06610.
  Succinate <=> Fumarate. Quinone + Succinate <=> Hydroquinone + Fumarate (R02164, EC 1.3.5.1). Catalysed by succinate dehydrogenase flavoprotein subunit: RHP49_05700; succinate dehydrogenase iron-sulfur subunit: RHP49_05695.
  Pyruvate => Acetyl-CoA. Acetyl-CoA + Formate <=> CoA + Pyruvate (R00212, EC 2.3.1.54). Catalysed by formate C-acetyltransferase: pflB (RHP49_02945).
  Pyruvate => (S)-2-Acetolactate. (S)-2-Acetolactate + CO2 <=> 2 Pyruvate (R00226, EC 2.2.1.6). Catalysed by acetolactate synthase I/II/III large subunit: ilvB (RHP49_04630); acetolactate synthase I/III small subunit: ilvN (RHP49_04625).
  Pyruvate => Acetyl-CoA. 2 Reduced ferredoxin + Acetyl-CoA + CO2 + 2 H+ <=> 2 Oxidized ferredoxin + Pyruvate + CoA (R01196, EC 1.2.7.1, 1.2.7.11). Catalysed by 2-oxoglutarate/2-oxoacid ferredoxin oxidoreductase subunit alpha: RHP49_05195; 2-oxoglutarate/2-oxoacid ferredoxin oxidoreductase subunit beta: RHP49_05190; pyruvate-ferredoxin/flavodoxin oxidoreductase: nifJ (RHP49_05205).
  Crotonoyl-CoA <=> (S)-3-Hydroxybutanoyl-CoA. (S)-3-Hydroxybutanoyl-CoA <=> Crotonoyl-CoA + H2O (R03026, EC 4.2.1.150). Catalysed by short-chain-enoyl-CoA hydratase: RHP49_06505.
  (S)-3-Hydroxybutanoyl-CoA <=> Acetoacetyl-CoA. (S)-3-Hydroxybutanoyl-CoA + NAD+ <=> Acetoacetyl-CoA + NADH + H+ (R01975, EC 1.1.1.35). Catalysed by 3-hydroxyacyl-CoA dehydrogenase: RHP49_02960.
  (S)-3-Hydroxybutanoyl-CoA <=> Acetoacetyl-CoA. (S)-3-Hydroxybutanoyl-CoA + NADP+ <=> Acetoacetyl-CoA + NADPH + H+ (R01976, EC 1.1.1.157). Catalysed by 3-hydroxybutyryl-CoA dehydrogenase: RHP49_00880.
  Glutaconyl-1-CoA => Crotonoyl-CoA. Glutaconyl-1-CoA <=> Crotonoyl-CoA + CO2 (R03028, EC 1.3.8.6, 7.2.4.5). Catalysed by carboxybiotin decarboxylase: RHP49_04330.
